EMBL GEMs Prevotella oryzae DSM 17970: Transport, Inner Membrane
Organism: Prevotella oryzae DSM 17970
97 reactions and 27 genes.
The model file names no subsystems; reactions are grouped by the subsystem or pathway that their identifiers have in BiGG, VMH, KEGG or MetaCyc, so a group may be only a fragment of its pathway.

- 1,2-Diacyl-sn-glycerol (dihexadec-9-enoyl, n-C16:1) [periplasm] => 1,2-Diacyl-sn-glycerol (dihexadec-9-enoyl, n-C16:1) [cytosol]. 1,2 diacylglycerol transport via flipping (periplasm to cytoplasm, n-C16:1), no gene assigned.
- 1,2-Diacyl-sn-glycerol (dioctadec-11-enoyl, n-C18:1) [periplasm] => 1,2-Diacyl-sn-glycerol (dioctadec-11-enoyl, n-C18:1) [cytosol]. 1,2 diacylglycerol transport via flipping (periplasm to cytoplasm, n-C18:1), no gene assigned.
- 2-octadecanoyl-sn-glycerol 3-phosphate [periplasm] => 2-octadecanoyl-sn-glycerol 3-phosphate [cytosol]. 2-Acyl-sn-glycero-3-phosphatidate (n-C18:0) transporter via facilitated diffusion (periplasm), no gene assigned.
- 2-Acyl-sn-glycero-3-phosphoethanolamine (n-C12:0) [periplasm] => 2-Acyl-sn-glycero-3-phosphoethanolamine (n-C12:0) [cytosol]. 2-Acyl-sn-glycero-3-phosphoethanolamine (n-C12:0) transporter via facilitated diffusion (periplasm), no gene assigned.
- 2-Acyl-sn-glycero-3-phosphoethanolamine (n-C14:0) [periplasm] => 2-Acyl-sn-glycero-3-phosphoethanolamine (n-C14:0) [cytosol]. 2-Acyl-sn-glycero-3-phosphoethanolamine (n-C14:0) transporter via facilitated diffusion (periplasm), no gene assigned.
- 2-Acyl-sn-glycero-3-phosphoethanolamine (n-C14:1) [periplasm] => 2-Acyl-sn-glycero-3-phosphoethanolamine (n-C14:1) [cytosol]. 2-Acyl-sn-glycero-3-phosphoethanolamine (n-C14:1) transporter via facilitated diffusion (periplasm), no gene assigned.
- 2-Acyl-sn-glycero-3-phosphoethanolamine (n-C18:0) [periplasm] => 2-Acyl-sn-glycero-3-phosphoethanolamine (n-C18:0) [cytosol]. 2-Acyl-sn-glycero-3-phosphoethanolamine (n-C18:0) transporter via facilitated diffusion (periplasm), no gene assigned.
- 2-Acyl-sn-glycero-3-phosphoglycerol (n-C12:0) [periplasm] => 2-Acyl-sn-glycero-3-phosphoglycerol (n-C12:0) [cytosol]. 2-Acyl-sn-glycero-3-phosphoglycerol (n-C12:0) transporter via facilitated diffusion (periplasm), no gene assigned.
- 2-Acyl-sn-glycero-3-phosphoglycerol (n-C14:0) [periplasm] => 2-Acyl-sn-glycero-3-phosphoglycerol (n-C14:0) [cytosol]. 2-Acyl-sn-glycero-3-phosphoglycerol (n-C14:0) transporter via facilitated diffusion (periplasm), no gene assigned.
- 2-Acyl-sn-glycero-3-phosphoglycerol (n-C14:1) [periplasm] => 2-Acyl-sn-glycero-3-phosphoglycerol (n-C14:1) [cytosol]. 2-Acyl-sn-glycero-3-phosphoglycerol (n-C14:1) transporter via facilitated diffusion (periplasm), no gene assigned.
- 2-Acyl-sn-glycero-3-phosphoglycerol (n-C16:0) [periplasm] => 2-Acyl-sn-glycero-3-phosphoglycerol (n-C16:0) [cytosol]. 2-Acyl-sn-glycero-3-phosphoglycerol (n-C16:0) transporter via facilitated diffusion (periplasm), no gene assigned.
- 2-Acyl-sn-glycero-3-phosphoglycerol (n-C16:1) [periplasm] => 2-Acyl-sn-glycero-3-phosphoglycerol (n-C16:1) [cytosol]. 2-Acyl-sn-glycero-3-phosphoglycerol (n-C16:1) transporter via facilitated diffusion (periplasm), no gene assigned.
- 2-Acyl-sn-glycero-3-phosphoglycerol (n-C18:0) [periplasm] => 2-Acyl-sn-glycero-3-phosphoglycerol (n-C18:0) [cytosol]. 2-Acyl-sn-glycero-3-phosphoglycerol (n-C18:0) transporter via facilitated diffusion (periplasm), no gene assigned.
- 2-Acyl-sn-glycero-3-phosphoglycerol (n-C18:1) [periplasm] => 2-Acyl-sn-glycero-3-phosphoglycerol (n-C18:1) [cytosol]. 2-Acyl-sn-glycero-3-phosphoglycerol (n-C18:1) transporter via facilitated diffusion (periplasm), no gene assigned.
- Acetate [periplasm] + Sodium [periplasm] <=> Acetate [cytosol] + Sodium [cytosol]. Na+/Acetate symport (periplasm), no gene assigned.
- Adenine [periplasm] + H+ [periplasm] <=> Adenine [cytosol] + H+ [cytosol]. Adenine transport via proton symport (reversible) (periplasm), encoded by WP_036877217.1 or WP_036880182.1.
- Adenosine [periplasm] + H+ [periplasm] <=> Adenosine [cytosol] + H+ [cytosol]. Adenosine transport in via proton symport (periplasm), encoded by WP_036877731.1.
- Agmatine [cytosol] + L-Arginine [periplasm] <=> L-Arginine [cytosol] + Agmatine [periplasm]. Arginine/agmatine antiport (periplasm), no gene assigned.
- Arsenite [cytosol] + Sodium [periplasm] => Sodium [cytosol] + Arsenite [periplasm]. Arsenite transporter via sodium antiport (periplasm), encoded by WP_036877620.1.
- Butyrate (n-C4:0) [periplasm] + Sodium [periplasm] => Butyrate (n-C4:0) [cytosol] + Sodium [cytosol]. Butyrate transport via sodium symport (periplasm), no gene assigned.
- CO2 [periplasm] <=> CO2 [cytosol]. CO2 transporter via diffusion (periplasm), spontaneous (no gene).
- L-Cysteine [cytosol] => L-Cysteine [periplasm]. L-cysteine export via facilitated transport, encoded by WP_036877044.1.
- Cytidine [periplasm] + H+ [periplasm] <=> Cytidine [cytosol] + H+ [cytosol]. Cytidine transport in via proton symport (periplasm), encoded by WP_036877731.1.
- Deoxyadenosine [periplasm] + H+ [periplasm] => Deoxyadenosine [cytosol] + H+ [cytosol]. Deoxyadenosine transport in via proton symport (periplasm), encoded by WP_036877731.1.
- Deoxycytidine [periplasm] + H+ [periplasm] => Deoxycytidine [cytosol] + H+ [cytosol]. Deoxycytidine transport in via proton symport (periplasm), encoded by WP_036877731.1.
- Deoxyguanosine [periplasm] + H+ [periplasm] => Deoxyguanosine [cytosol] + H+ [cytosol]. Deoxyguanosine transport in via proton symport (periplasm), encoded by WP_036877731.1.
- Deoxyinosine [periplasm] + H+ [periplasm] => Deoxyinosine [cytosol] + H+ [cytosol]. Deoxyinosine transport in via proton symport (periplasm), encoded by WP_036877731.1.
- Deoxyuridine [periplasm] + H+ [periplasm] => Deoxyuridine [cytosol] + H+ [cytosol]. Deoxyuridine transport in via proton symport (periplasm), encoded by WP_036877731.1.
- Ethanol [periplasm] <=> Ethanol [cytosol]. Ethanol reversible transport via diffusion (periplasm), spontaneous (no gene).
- ATP [cytosol] + CoA [cytosol] + H+ [periplasm] + 3-Methylbutanoic acid [periplasm] => AMP [cytosol] + H+ [cytosol] + Diphosphate [cytosol] + Isovaleryl-CoA [cytosol]. Fatty-acid--CoA ligase (isovalerate transport via vectoral Co-A coupling), no gene assigned.
- GTP [cytosol] + H2O [cytosol] + Fe3+ [periplasm] => Fe3+ [cytosol] + GDP [cytosol] + H+ [cytosol] + Phosphate [cytosol]. Iron (III) transport via ABC system (GTP) (periplasm), encoded by WP_036879383.1.
- ATP [cytosol] + Enterochelin [cytosol] + H2O [cytosol] => ADP [cytosol] + H+ [cytosol] + Phosphate [cytosol] + Enterochelin [periplasm]. Enterochelin transport2 via ABC system periplasm, encoded by WP_036880148.1.
- D-Fructuronate [periplasm] + H+ [periplasm] <=> D-Fructuronate [cytosol] + H+ [cytosol]. D-fructuronate transport via proton symport, reversible (periplasm), no gene assigned.
- L-Fucose [periplasm] + H+ [periplasm] <=> L-Fucose [cytosol] + H+ [cytosol]. L-fucose transport via proton symport (periplasm), encoded by WP_036880595.1.
- D-Galacturonate [periplasm] + H+ [periplasm] <=> D-Galacturonate [cytosol] + H+ [cytosol]. D-galacturonate transport via proton symport, reversible (periplasm), encoded by WP_084608627.1.
- D-Glucuronate [periplasm] + H+ [periplasm] <=> D-Glucuronate [cytosol] + H+ [cytosol]. D-glucuronate transport via proton symport, reversible (periplasm), encoded by WP_084608627.1.
- Glycerol [cytosol] <=> Glycerol [periplasm]. Glycerol transport via channel (periplasm), spontaneous (no gene).
- Guanosine [periplasm] + H+ [periplasm] => Guanosine [cytosol] + H+ [cytosol]. Guanosine transport in via proton symport (periplasm), encoded by WP_036877731.1.
- Guanine [periplasm] + H+ [periplasm] => Guanine [cytosol] + H+ [cytosol]. Guanine transport in via proton symport (periplasm), encoded by WP_036880182.1.
- H2O [periplasm] <=> H2O [cytosol]. H2O transport via diffusion (periplasm), spontaneous (no gene).
- H2 [periplasm] <=> H2 [cytosol]. Hydrogen transport diffusion (periplasm), spontaneous (no gene).
- H+ [periplasm] + L-Isoleucine [periplasm] <=> H+ [cytosol] + L-Isoleucine [cytosol]. L-isoleucine reversible transport via proton symport (periplasm), no gene assigned.
- Myo-Inositol [periplasm] + Sodium [periplasm] => Myo-Inositol [cytosol] + Sodium [cytosol]. Na+/myo-inositol symporter (periplasm), encoded by WP_036877560.1.
- H+ [periplasm] + Inosine [periplasm] <=> H+ [cytosol] + Inosine [cytosol]. Inosine transport in via proton symport (periplasm), encoded by WP_036877731.1.
- ATP [cytosol] + H2O [cytosol] + KDO(2)-lipid IV(A) [cytosol] => ADP [cytosol] + H+ [cytosol] + Phosphate [cytosol] + KDO(2)-lipid IV(A) [periplasm]. KDO(2)-lipid IV A transport via ABC system (periplasm), encoded by WP_036879571.1 or WP_036880148.1.
- L-alanine-L-glutamate [periplasm] + H+ [periplasm] => L-alanine-L-glutamate [cytosol] + H+ [cytosol]. L-alanyl-L-glutamate transport in via proton symport (periplasm), encoded by WP_036876769.1.
- H+ [periplasm] + L-Lyxose [periplasm] => H+ [cytosol] + L-Lyxose [cytosol]. L-Lyxose transport via proton symport (periplasm), encoded by WP_036875911.1.
- Methanol [periplasm] <=> Methanol [cytosol]. Methanol reversible transport via diffusion (periplasm), spontaneous (no gene).
- Formate [cytosol] + Oxalate [periplasm] <=> Oxalate [cytosol] + Formate [periplasm]. Oxalate:Formate antiporter (periplasm), no gene assigned.
- ATP [cytosol] + H2O [cytosol] + 1,2-dihexadec-9-enoyl-sn-glycerol 3-phosphate [cytosol] => ADP [cytosol] + H+ [cytosol] + Phosphate [cytosol] + 1,2-dihexadec-9-enoyl-sn-glycerol 3-phosphate [periplasm]. Phosphatidate transport via ABC system (n-C16:1, periplasm), encoded by WP_036879571.1 or WP_036880148.1.
- ATP [cytosol] + H2O [cytosol] + 1,2-dioctadecanoyl-sn-glycerol 3-phosphate [cytosol] => ADP [cytosol] + H+ [cytosol] + Phosphate [cytosol] + 1,2-dioctadecanoyl-sn-glycerol 3-phosphate [periplasm]. Phosphatidate transport via ABC system (n-C18:0, periplasm), encoded by WP_036879571.1 or WP_036880148.1.
- ATP [cytosol] + H2O [cytosol] + 1,2-dioctadec-11-enoyl-sn-glycerol 3-phosphate [cytosol] => ADP [cytosol] + H+ [cytosol] + Phosphate [cytosol] + 1,2-dioctadec-11-enoyl-sn-glycerol 3-phosphate [periplasm]. Phosphatidate transport via ABC system (n-C18:1, periplasm), encoded by WP_036879571.1 or WP_036880148.1.
- ATP [cytosol] + H2O [cytosol] + Phosphatidylethanolamine (didodecanoyl, n-C12:0) [cytosol] => ADP [cytosol] + H+ [cytosol] + Phosphate [cytosol] + Phosphatidylethanolamine (didodecanoyl, n-C12:0) [periplasm]. Phosphatidylethanolamine transport via ABC system (n-C12:0, periplasm), encoded by WP_036879571.1 or WP_036880148.1.
- ATP [cytosol] + H2O [cytosol] + Phosphatidylethanolamine (ditetradecanoyl, n-C14:0) [cytosol] => ADP [cytosol] + H+ [cytosol] + Phosphate [cytosol] + Phosphatidylethanolamine (ditetradecanoyl, n-C14:0) [periplasm]. Phosphatidylethanolamine transport via ABC system (n-C14:0, periplasm), encoded by WP_036879571.1 or WP_036880148.1.
- ATP [cytosol] + H2O [cytosol] + Phosphatidylethanolamine (ditetradec-7-enoyl, n-C14:1) [cytosol] => ADP [cytosol] + H+ [cytosol] + Phosphate [cytosol] + Phosphatidylethanolamine (ditetradec-7-enoyl, n-C14:1) [periplasm]. Phosphatidylethanolamine transport via ABC system (n-C14:1, periplasm), encoded by WP_036879571.1 or WP_036880148.1.
- ATP [cytosol] + H2O [cytosol] + Phosphatidylethanolamine (dihexadecanoyl, n-C16:0) [cytosol] => ADP [cytosol] + H+ [cytosol] + Phosphate [cytosol] + Phosphatidylethanolamine (dihexadecanoyl, n-C16:0) [periplasm]. Phosphatidylethanolamine transport via ABC system (n-C16:0, periplasm), encoded by WP_036879571.1 or WP_036880148.1.
- ATP [cytosol] + H2O [cytosol] + Phosphatidylethanolamine (dihexadec-9enoyl, n-C16:1) [cytosol] => ADP [cytosol] + H+ [cytosol] + Phosphate [cytosol] + Phosphatidylethanolamine (dihexadec-9enoyl, n-C16:1) [periplasm]. Phosphatidylethanolamine transport via ABC system (n-C16:1, periplasm), encoded by WP_036879571.1 or WP_036880148.1.
- ATP [cytosol] + H2O [cytosol] + Phosphatidylethanolamine (dioctadecanoyl, n-C18:0) [cytosol] => ADP [cytosol] + H+ [cytosol] + Phosphate [cytosol] + Phosphatidylethanolamine (dioctadecanoyl, n-C18:0) [periplasm]. Phosphatidylethanolamine transport via ABC system (n-C18:0, periplasm), encoded by WP_036879571.1 or WP_036880148.1.
- ATP [cytosol] + H2O [cytosol] + Phosphatidylethanolamine (dioctadec-11-enoyl, n-C18:1) [cytosol] => ADP [cytosol] + H+ [cytosol] + Phosphate [cytosol] + Phosphatidylethanolamine (dioctadec-11-enoyl, n-C18:1) [periplasm]. Phosphatidylethanolamine transport via ABC system (n-C18:1, periplasm), encoded by WP_036879571.1 or WP_036880148.1.
- ATP [cytosol] + H2O [cytosol] + Phosphatidylglycerol (didodecanoyl, n-C12:0) [cytosol] => ADP [cytosol] + H+ [cytosol] + Phosphate [cytosol] + Phosphatidylglycerol (didodecanoyl, n-C12:0) [periplasm]. Phosphatidylglycerol transport via ABC system (n-C12:0, periplasm), encoded by WP_036879571.1 or WP_036880148.1.
- ATP [cytosol] + H2O [cytosol] + Phosphatidylglycerol (ditetradecanoyl, n-C14:0) [cytosol] => ADP [cytosol] + H+ [cytosol] + Phosphate [cytosol] + Phosphatidylglycerol (ditetradecanoyl, n-C14:0) [periplasm]. Phosphatidylglycerol transport via ABC system (n-C14:0, periplasm), encoded by WP_036879571.1 or WP_036880148.1.
- ATP [cytosol] + H2O [cytosol] + Phosphatidylglycerol (ditetradec-7-enoyl, n-C14:1) [cytosol] => ADP [cytosol] + H+ [cytosol] + Phosphate [cytosol] + Phosphatidylglycerol (ditetradec-7-enoyl, n-C14:1) [periplasm]. Phosphatidylglycerol transport via ABC system (n-C14:1, periplasm), encoded by WP_036879571.1 or WP_036880148.1.
- ATP [cytosol] + H2O [cytosol] + Phosphatidylglycerol (dihexadecanoyl, n-C16:0) [cytosol] => ADP [cytosol] + H+ [cytosol] + Phosphate [cytosol] + Phosphatidylglycerol (dihexadecanoyl, n-C16:0) [periplasm]. Phosphatidylglycerol transport via ABC system (n-C16:0, periplasm), encoded by WP_036879571.1 or WP_036880148.1.
- ATP [cytosol] + H2O [cytosol] + Phosphatidylglycerol (dihexadec-9-enoyl, n-C16:1) [cytosol] => ADP [cytosol] + H+ [cytosol] + Phosphate [cytosol] + Phosphatidylglycerol (dihexadec-9-enoyl, n-C16:1) [periplasm]. Phosphatidylglycerol transport via ABC system (n-C16:1, periplasm), encoded by WP_036879571.1 or WP_036880148.1.
- ATP [cytosol] + H2O [cytosol] + Phosphatidylglycerol (dioctadecanoyl, n-C18:0) [cytosol] => ADP [cytosol] + H+ [cytosol] + Phosphate [cytosol] + Phosphatidylglycerol (dioctadecanoyl, n-C18:0) [periplasm]. Phosphatidylglycerol transport via ABC system (n-C18:0, periplasm), encoded by WP_036879571.1 or WP_036880148.1.
- ATP [cytosol] + H2O [cytosol] + Phosphatidylglycerol (dioctadec-11-enoyl, n-C18:1) [cytosol] => ADP [cytosol] + H+ [cytosol] + Phosphate [cytosol] + Phosphatidylglycerol (dioctadec-11-enoyl, n-C18:1) [periplasm]. Phosphatidylglycerol transport via ABC system (n-C18:1, periplasm), encoded by WP_036879571.1 or WP_036880148.1.
- ATP [cytosol] + H2O [cytosol] + Phosphatidylglycerophosphate (dihexadec-9-enoyl, n-C16:1) [cytosol] => ADP [cytosol] + H+ [cytosol] + Phosphate [cytosol] + Phosphatidylglycerophosphate (dihexadec-9-enoyl, n-C16:1) [periplasm]. Phosphatidylglycerophosphate transport via ABC system (n-C16:1, periplasm), encoded by WP_036879571.1 or WP_036880148.1.
- ATP [cytosol] + H2O [cytosol] + Phosphatidylglycerophosphate (dioctadec-11-enoyl, n-C18:1) [cytosol] => ADP [cytosol] + H+ [cytosol] + Phosphate [cytosol] + Phosphatidylglycerophosphate (dioctadec-11-enoyl, n-C18:1) [periplasm]. Phosphatidylglycerophosphate transport via ABC system (n-C18:1, periplasm), encoded by WP_036879571.1 or WP_036880148.1.
- 3 Sodium [periplasm] + Phosphate [periplasm] => 3 Sodium [cytosol] + Phosphate [cytosol]. Phosphate transport in via three Na+ symporter (periplasm), encoded by WP_036879597.1.
- Sodium [periplasm] + Propionate (n-C3:0) [periplasm] => Sodium [cytosol] + Propionate (n-C3:0) [cytosol]. Na+/Propionate symporter (periplasm), no gene assigned.
- ATP [cytosol] + H2O [cytosol] + L-Prolinylglycine [periplasm] => ADP [cytosol] + H+ [cytosol] + Phosphate [cytosol] + L-Prolinylglycine [cytosol]. L-Prolinylglycine (Pro-Gly) transport via ABC system (periplasm), no gene assigned.
- Sodium [periplasm] + Pyruvate [periplasm] => Sodium [cytosol] + Pyruvate [cytosol]. Pyruvate transport via sodium symport, no gene assigned.
- ATP [cytosol] + H2O [cytosol] + D-Ribose [periplasm] => ADP [cytosol] + H+ [cytosol] + Phosphate [cytosol] + D-Ribose [cytosol]. D-ribose transport via ABC system (periplasm) (EC 3.6.3.17), encoded by WP_036876119.1.
- H+ [periplasm] + L-Rhamnose [periplasm] => H+ [cytosol] + L-Rhamnose [cytosol]. L-rhamnose transport via proton symport (periplasm), encoded by WP_036875911.1.
- ATP [cytosol] + H2O [cytosol] + Salmochelin-S4 [cytosol] => ADP [cytosol] + H+ [cytosol] + Phosphate [cytosol] + Salmochelin-S4 [periplasm]. Salmochelin S4 transport via ABC system periplasm, encoded by WP_036880148.1.
- D-tartrate [periplasm] <=> D-tartrate [cytosol]. D Tartrate facilitated transport periplasm, no gene assigned.
- H+ [periplasm] + Thymidine [periplasm] <=> H+ [cytosol] + Thymidine [cytosol]. Thymidine transport in via proton symport (periplasm), encoded by WP_036877731.1.
- Toluene [periplasm] <=> Toluene [cytosol]. Toluene transport via diffusion, no gene assigned.
- H+ [periplasm] + Uridine [periplasm] <=> H+ [cytosol] + Uridine [cytosol]. Uridine transport in via proton symport (periplasm), encoded by WP_036877731.1.
- H+ [periplasm] + L-Valine [periplasm] <=> H+ [cytosol] + L-Valine [cytosol]. L-valine reversible transport via proton symport (periplasm), no gene assigned.
- H+ [periplasm] + Xanthine [periplasm] => H+ [cytosol] + Xanthine [cytosol]. Xanthine transport in via proton symport (periplasm), encoded by WP_036880182.1.
- Xanthine [periplasm] <=> Xanthine [cytosol]. Xanthine reversible transport (periplasm), no gene assigned.
- H+ [periplasm] + Xanthosine [periplasm] <=> H+ [cytosol] + Xanthosine [cytosol]. Xanthosine transport via proton symport (periplasm), encoded by WP_036877731.1.
- H+ [periplasm] + D-Xylose [periplasm] => H+ [cytosol] + D-Xylose [cytosol]. D-xylose transport in via proton symport (periplasm), encoded by WP_036878465.1 or WP_036878801.1.
- H+ [periplasm] + Arsenate [periplasm] <=> Arsenate [cytosol] + H+ [cytosol]. Arsenate reversible transport via symport (periplasm), encoded by WP_036880160.1.
- Arsenate [cytosol] + Sodium [periplasm] => Sodium [cytosol] + Arsenate [periplasm]. Arsenate transporter via sodium antiport (periplasm), encoded by WP_036877620.1.
- Cadmium [cytosol] + H+ [periplasm] + Potassium [periplasm] => H+ [cytosol] + Potassium [cytosol] + Cadmium [periplasm]. Cadmium (Cd+2) transport out via proton antiport (periplasm), encoded by WP_036876487.1 and WP_036876489.1 and WP_036879787.1 and WP_036880517.1.
- Potassium [cytosol] + Ammonium [periplasm] => Ammonium [cytosol] + Potassium [periplasm]. Ammonium transport out via K+ antiport (periplasm), no gene assigned.
- Co2+ [cytosol] + H+ [periplasm] + Potassium [periplasm] => H+ [cytosol] + Potassium [cytosol] + Co2+ [periplasm]. Cobalt transport out via proton antiporter (periplasm), encoded by WP_036876487.1 and WP_036876489.1 and WP_036879787.1 and WP_036880517.1.
- Fe2+ [cytosol] + H+ [periplasm] + Potassium [periplasm] => H+ [cytosol] + Potassium [cytosol] + Fe2+ [periplasm]. Iron(II) transport out via antiport (periplasm), encoded by WP_036876487.1 and WP_036876489.1 and WP_036879787.1 and WP_036880517.1.
- GTP [cytosol] + H2O [cytosol] + Fe2+ [periplasm] => Fe2+ [cytosol] + GDP [cytosol] + H+ [cytosol] + Phosphate [cytosol]. Iron (II) transport via ABC system (GTP) (periplasm), encoded by WP_036879383.1.
- Nickel [cytosol] + H+ [periplasm] + Potassium [periplasm] => H+ [cytosol] + Potassium [cytosol] + Nickel [periplasm]. Nickel transport out via antiport (periplasm), encoded by WP_036876487.1 and WP_036876489.1 and WP_036879787.1 and WP_036880517.1.
- Zinc [cytosol] + H+ [periplasm] + Potassium [periplasm] => H+ [cytosol] + Potassium [cytosol] + Zinc [periplasm]. Zinc transport out via antiport (periplasm), encoded by WP_036876487.1 and WP_036876489.1 and WP_036879787.1 and WP_036880517.1.
- H+ [periplasm] + D Arabinose [periplasm] => H+ [cytosol] + D Arabinose [cytosol]. D-arabinose transport via proton symport (periplasm), no gene assigned.
- H+ [periplasm] + D Arabinose [cytosol] => H+ [cytosol] + D Arabinose [periplasm]. D-arabinose transport via proton antiport (periplasm), encoded by WP_036876942.1.
- H+ [cytosol] + Indole [cytosol] => H+ [periplasm] + Indole [periplasm]. Indole transport via proton symport, irreversible (periplasm), encoded by WP_036878408.1 or (WP_036876465.1 and WP_051508900.1) or (WP_036876331.1 and WP_036876465.1 and WP_051508900.1).
- H+ [periplasm] + Indole [periplasm] <=> H+ [cytosol] + Indole [cytosol]. Indole transport via proton symport, reversible (periplasm), no gene assigned.